Pathway: Oxidative phosphorylation - Nitrogeniibacter mangrovi
KEGG pathway azq00190
Organism: Nitrogeniibacter mangrovi (Prokaryotes > Bacteria > Betaproteobacteria > Nitrogeniibacter)
Projected from a reference pathway through KEGG orthologs, so not all of it need apply to this organism.
Class: Metabolism > Energy metabolism

## Reactions
Succinate + Quinone => Fumarate + Hydroquinone. Quinone + Succinate <=> Hydroquinone + Fumarate (R02164, EC 1.3.5.1). Catalysed by succinate dehydrogenase flavoprotein subunit: sdhA (G3580_08795); succinate dehydrogenase iron-sulfur subunit: G3580_08800; succinate dehydrogenase cytochrome b subunit: sdhC (G3580_08785); succinate dehydrogenase membrane anchor subunit: sdhD (G3580_08790).
Ubiquinone + NADH + H+ => Ubiquinol + NAD+. Ubiquinone + NADH + H+ + 4 H+ <=> Ubiquinol + NAD+ + 4 H+ (R11945, EC 7.1.1.2). Catalysed by NADH-quinone oxidoreductase subunit A: ndhC (G3580_08600); NADH-quinone oxidoreductase subunit B: G3580_08605; NADH-quinone oxidoreductase subunit C: G3580_08610; NADH-quinone oxidoreductase subunit D: G3580_08615; NADH-quinone oxidoreductase subunit E: nuoE (G3580_08620); NADH-quinone oxidoreductase subunit F: nuoF (G3580_08625); NADH-quinone oxidoreductase subunit G: G3580_08630; NADH-quinone oxidoreductase subunit H: nuoH (G3580_08635); NADH-quinone oxidoreductase subunit I: nuoI (G3580_08640); NADH-quinone oxidoreductase subunit J: G3580_08645; NADH-quinone oxidoreductase subunit K: nuoK (G3580_08650); NADH-quinone oxidoreductase subunit L: nuoL (G3580_08655); NADH-quinone oxidoreductase subunit M: G3580_08660; NADH-quinone oxidoreductase subunit N: nuoN (G3580_08665).

## Other genes on the map
G3580_13810: NAD(P)/FAD-dependent oxidoreductase [K03885; EC 1.6.5.9]
petA (G3580_13565): ubiquinol-cytochrome c reductase iron-sulfur subunit [K00411; EC 7.1.1.8]
G3580_13560: cytochrome bc complex cytochrome b subunit [K00412]
G3580_13555: cytochrome c1 [K00413]
G3580_05210: protoheme IX farnesyltransferase [K02257; EC 2.5.1.141]
G3580_05185: cytochrome c oxidase subunit 3 [K02276; EC 7.1.1.9]
ctaD (G3580_05170): cytochrome c oxidase subunit I [K02274; EC 7.1.1.9]
coxB (G3580_05165): cytochrome c oxidase subunit II [K02275; EC 7.1.1.9]
G3580_05175: cytochrome c oxidase assembly protein [K02258]
G3580_05205: heme A synthase [K02259; EC 1.17.99.9]
ccoN (G3580_05800): cytochrome-c oxidase, cbb3-type subunit I [K00404; EC 7.1.1.9]
ccoO (G3580_05805): cytochrome-c oxidase, cbb3-type subunit II [K00405]
G3580_05810: cbb3-type cytochrome c oxidase subunit 3 [K00407]
ccoP (G3580_05815): cytochrome-c oxidase, cbb3-type subunit III [K00406]
G3580_12125: cytochrome bd-I ubiquinol oxidase subunit CydA [K00425; EC 7.1.1.7]
cydB (G3580_12130): cytochrome d ubiquinol oxidase subunit II [K00426; EC 7.1.1.7]
cydX (G3580_12135): cytochrome bd-I oxidase subunit CydX [K00424; EC 7.1.1.7]
G3580_19110: calcium:proton antiporter [K08738]
G3580_04030: c-type cytochrome [K08738]
G3580_07455: c-type cytochrome [K08738]
G3580_16685: c-type cytochrome [K08738]
G3580_01120: F0F1 ATP synthase subunit alpha [K02111; EC 7.1.2.2, 7.2.2.1]
G3580_15135: F0F1 ATP synthase subunit alpha [K02111; EC 7.1.2.2, 7.2.2.1]
atpD (G3580_01130): F0F1 ATP synthase subunit beta [K02112; EC 7.1.2.2, 7.2.2.1]
G3580_15105: F0F1 ATP synthase subunit beta [K02112; EC 7.1.2.2, 7.2.2.1]
atpG (G3580_01125): F0F1 ATP synthase subunit gamma [K02115]
G3580_01115: F0F1 ATP synthase subunit delta [K02113]
G3580_01135: F0F1 ATP synthase subunit epsilon [K02114]
G3580_15110: F0F1 ATP synthase subunit epsilon [K02114]
atpB (G3580_01100): F0F1 ATP synthase subunit A [K02108]
G3580_15120: F0F1 ATP synthase subunit A [K02108]
G3580_01110: F0F1 ATP synthase subunit B [K02109]
G3580_15130: hypothetical protein [K02109]
atpE (G3580_01105): F0F1 ATP synthase subunit C [K02110]
G3580_15125: ATP F0F1 synthase subunit C [K02110]
G3580_19370: HAD-IC family P-type ATPase [K01535; EC 7.1.2.1]
ppa (G3580_05925): inorganic diphosphatase [K01507; EC 3.6.1.1]
G3580_11180: inorganic diphosphatase [K01507; EC 3.6.1.1]
ppk1 (G3580_07525): polyphosphate kinase 1 [K00937; EC 2.7.4.1]
ppk2 (G3580_00580): polyphosphate kinase 2 [K22468; EC 2.7.4.34]

## Modules complete in this genome
Cytochrome c oxidase, cbb3-type (M00156)
Cytochrome bd ubiquinol oxidase (M00153)
NADH:quinone oxidoreductase, prokaryotes (M00144)
Succinate dehydrogenase, prokaryotes (M00149)
Cytochrome bc1 complex respiratory unit (M00151)
Cytochrome c oxidase, prokaryotes (M00155)
F-type ATPase, prokaryotes and chloroplasts (M00157)
